Peptidoglycan biosynthesis in Berryella intestinalis
Subsystem of KBase model GCF_000814825.1, a genome-scale metabolic model of Berryella intestinalis. It holds 7 reactions and 4 genes.
The model file names no subsystems; reactions are grouped by the subsystem or pathway that their identifiers have in BiGG, VMH, KEGG or MetaCyc, so a group may be only a fragment of its pathway.

- H2O + Bactoprenyl diphosphate → Phosphate + 2 H+ + Undecaprenylphosphate in the cytosol. Undecaprenyl-diphosphate phosphohydrolase (EC 3.6.1.27), encoded by JI75_RS04130. KEGG R05627.
- Undecaprenylphosphate + UDPMurAc(oyl-L-Ala-D-gamma-Glu-L-Lys-D-Ala-D-Ala) ⇌ UMP + MurAc(oyl-L-Ala-D-gamma-Glu-L-Lys-D-Ala-D-Ala)-diphospho- undecaprenol in the cytosol. UDPMurAc(oyl-L-Ala-D-gamma-Glu-L-Lys-D-Ala-D-Ala):undecaprenyl-phosphate phospho-N-acetylmuramoyl-pentapeptide-transferase (EC 2.7.8.13), encoded by JI75_RS06135. KEGG R05629.
- Undecaprenylphosphate + UDP-N-acetylmuramoyl-L-alanyl-D-glutamyl-6-carboxy-L-lysyl-D-alanyl- D-alanine ⇌ UMP + Undecaprenyl-diphospho-N-acetylmuramoyl-L-alanyl-D-glutamyl-meso-2-6-diaminopimeloyl-D-alanyl-D-alanine in the cytosol. UDP-N-acetylmuramoyl-L-alanyl-gamma-D-glutamyl-meso-2,6-diaminopimeloyl-D-alanyl-D-alanine:undecaprenyl-phosphate phospho-N-acetylmuramoyl-pentapeptide-transferase (EC 2.7.8.13), encoded by JI75_RS06135. KEGG R05630.
- UDP-N-acetylglucosamine + Undecaprenyl-diphospho-N-acetylmuramoyl-L-alanyl-D-glutamyl-meso-2-6-diaminopimeloyl-D-alanyl-D-alanine ⇌ UDP + Undecaprenyl-diphospho-N-acetylmuramoyl--N-acetylglucosamine-L-ala-D-glu-meso-2-6-diaminopimeloyl-D-ala-D-ala in the cytosol. UDP-N-acetyl-D-glucosamine:undecaprenyl-diphospho-N-acetylmuramoyl-L-alanyl-gamma-D-glutamyl-meso-2,6-diaminopimeloyl-D-alanyl-D-alanine 4-beta-N-acetylglucosaminlytransferase (EC 2.4.1.227), encoded by JI75_RS06120. KEGG R05032.
- ATP + NH3 + Undecaprenyl-diphospho-N-acetylmuramoyl--N-acetylglucosamine-L-ala-D-glu-meso-2-6-diaminopimeloyl-D-ala-D-ala → ADP + Phosphate + H+ + Undecaprenyl-diphospho-N-acetylmuramoyl-(N-acetylglucosamine)-L-alanyl-D-glutaminyl-meso-2,6-diaminopimeloyl-D-alanyl-D-alanine in the cytosol. Undecaprenyl-diphospho-N-acetylmuramoyl-(N-acetylglucosamine)- (EC 6.3.1.2), encoded by JI75_RS05905.
- UDP-N-acetylglucosamine + MurAc(oyl-L-Ala-D-gamma-Glu-L-Lys-D-Ala-D-Ala)-diphospho- undecaprenol ⇌ UDP + Undecaprenyl-diphospho-N-acetylmuramoyl-(N-acetylglucosamine)-L-alanyl-gamma-D-glutamyl-L-lysyl-D-alanyl-D-alanine in the cytosol. UDP-N-acetyl-D-glucosamine:N-acetyl-alpha-D-muramyl(oyl-L-Ala-gamma-D-Glu-L-Lys-D-Ala-D-Ala)-diphosphoundecaprenol 4-beta-N-acetylglucosaminlytransferase (EC 2.4.1.227), encoded by JI75_RS06120. KEGG R05662.
- ATP + NH3 + Undecaprenyl-diphospho-N-acetylmuramoyl-(N-acetylglucosamine)-L-alanyl-gamma-D-glutamyl-L-lysyl-D-alanyl-D-alanine → ADP + Phosphate + H+ + Undecaprenyl-diphospho-N-acetylmuramoyl-(N-acetylglucosamine)-L-alanyl-D-isoglutaminyl-L-lysyl-D-alanyl-D-alanine in the cytosol. Undecaprenyl-diphospho-N-acetylmuramoyl-(N-acetylglucosamine)-L-alanyl-gamma-D-glutamyl-L-lysyl-D-alanyl-D-alanine:ammonia ligase (ADP-forming) (EC 6.3.5.-), encoded by JI75_RS05905. KEGG R05030.